MapMan bin: Protein homeostasis > proteolysis > serine-type peptidase activities > S8-class protease (subtilisin) families > protease (SBT6.1)
Species: Solanum lycopersicum
Database: MapMan bin assignment (PLAZA 5.0)
Identifier: 19.4.2.1.6
Parent bin: Protein homeostasis > proteolysis > serine-type peptidase activities > S8-class protease (subtilisin) families

Genes assigned to this bin (1):
- LOC101247955 (subtilisin-like protease SBT6.1)
